Gut microbiome atlas model msp_0624: Lipoic acid metabolism
Organism: unclassified Ruminococcaceae (metagenomic species pangenome msp_0624)
3 reactions.
The model file names no subsystems; reactions are grouped by the subsystem or pathway that their identifiers have in BiGG, VMH, KEGG or MetaCyc, so a group may be only a fragment of its pathway.

1. ATP:lipoate adenylyltransferase, EC 2.7.7.63
   ATP + H+ + Lipoate <=> PPi + Lipoyl-AMP  (cytosol)

2. rxn07585, EC 2.7.7.63
   Lipoyl-AMP + Apoprotein => AMP + H+ + Protein N6-(lipoyl)lysine  (cytosol)

3. protein N6-(octanoyl)lysine:sulfur sulfurtransferase, EC 2.8.1.8
   2 S-Adenosyl-L-methionine + 2 S + Protein N6-(octanoyl)lysine => 2 L-Methionine + 2 5'-Deoxyadenosine + Protein N6-(lipoyl)lysine  (cytosol)